Organism: Thalassiosira oceanica. Proteins placed by automatic annotation (unreviewed entries).

Sub-pathway: UDP-alpha-D-glucuronate from UDP-alpha-D-glucose
Step 1 of 1: UDP-glucose 6-dehydrogenase (EC 1.1.1.22). Genes: THAOC_34076 (K0R5U5), THAOC_13595 (K0SX13)
  UDP-alpha-D-glucose + 2 NAD(+) + H2O = UDP-alpha-D-glucuronate + 2 NADH + 3 H(+) [RHEA:23596]

Pathway: UDP-alpha-D-glucuronate biosynthesis (nucleotide-sugar biosynthesis) in Thalassiosira oceanica.
